# Porphyrin metabolism - Entomomonas moraniae
KEGG pathway emo00860
Organism: Entomomonas moraniae (Prokaryotes > Bacteria > other Gammaproteobacteria > Entomomonas)
Genes are placed on KEGG's reference pathway by orthology. The organism may not use every step.
Class: Metabolism > Metabolism of cofactors and vitamins

[Cobalamin biosynthesis, anaerobic, uroporphyrinogen III => sirohydrochlorin => cobyrinate a,c-diamide (module M00924, complete in this genome)]
1. Uroporphyrinogen III => Precorrin 2. 2 S-Adenosyl-L-methionine + Uroporphyrinogen III <=> 2 S-Adenosyl-L-homocysteine + Precorrin 2 (R03194, EC 2.1.1.107). Catalysed by uroporphyrin-III C-methyltransferase / precorrin-2 dehydrogenase / sirohydrochlorin ferrochelatase: cobA (DM558_07965); uroporphyrin-III C-methyltransferase: cobA (DM558_03310); uroporphyrin-III C-methyltransferase: DM558_00605.
2. Precorrin 2 => Sirohydrochlorin. Precorrin 2 + NAD+ <=> Sirohydrochlorin + NADH + H+ (R03947, EC 1.3.1.76). Catalysed by uroporphyrin-III C-methyltransferase / precorrin-2 dehydrogenase / sirohydrochlorin ferrochelatase: cobA; precorrin-2 dehydrogenase: DM558_03255.
3. Sirohydrochlorin => Cobalt-sirohydrochlorin. Sirohydrochlorin + Cobalt ion <=> Cobalt-sirohydrochlorin + 2 H+ (R05807, EC 4.99.1.3). Catalysed by sirohydrochlorin cobaltochelatase: DM558_03315.
4. Cobalt-sirohydrochlorin => Cobalt-factor III. Cobalt-sirohydrochlorin + S-Adenosyl-L-methionine <=> Cobalt-factor III + S-Adenosyl-L-homocysteine (R05808, EC 2.1.1.151). Catalysed by precorrin-2/cobalt-factor-2 C20-methyltransferase: DM558_03320.
5. Cobalt-factor III => Cobalt-precorrin 4. S-Adenosyl-L-methionine + Cobalt-factor III + Reduced acceptor <=> S-Adenosyl-L-homocysteine + Cobalt-precorrin 4 + Acceptor (R11580, EC 2.1.1.272). Catalysed by precorrin-3B C17-methyltransferase / cobalt-factor III methyltransferase: cobJ (DM558_03300).
6. Cobalt-precorrin 4 => Cobalt-precorrin 5A. Cobalt-precorrin 4 + S-Adenosyl-L-methionine <=> Cobalt-precorrin 5A + S-Adenosyl-L-homocysteine (R05810, EC 2.1.1.271). Catalysed by precorrin-4/cobalt-precorrin-4 C11-methyltransferase: DM558_03290.
7. Cobalt-precorrin 5A => Cobalt-precorrin 5B. Cobalt-precorrin 5A + H2O <=> Cobalt-precorrin 5B + Acetaldehyde (R07772, EC 3.7.1.12). Catalysed by cobalt-precorrin 5A hydrolase: cbiG (DM558_03295).
8. Cobalt-precorrin 5B => Cobalt-precorrin 6. Cobalt-precorrin 5B + S-Adenosyl-L-methionine <=> Cobalt-precorrin 6 + S-Adenosyl-L-homocysteine (R07773, EC 2.1.1.195). Catalysed by cobalt-precorrin-5B (C1)-methyltransferase: DM558_03275.
9. Cobalt-precorrin 6 => Cobalt-dihydro-precorrin 6. Cobalt-precorrin 6 + NADH + H+ <=> Cobalt-dihydro-precorrin 6 + NAD+ (R05812, EC 1.3.1.106). Catalysed by precorrin-6A/cobalt-precorrin-6A reductase: cobK (DM558_03305).
10. Cobalt-dihydro-precorrin 6 => Cobalt-precorrin 7. Cobalt-dihydro-precorrin 6 + S-Adenosyl-L-methionine <=> Cobalt-precorrin 7 + S-Adenosyl-L-homocysteine + CO2 (R07774, EC 2.1.1.196). Catalysed by cobalt-precorrin-6B (C15)-methyltransferase: DM558_03285.
11. Cobalt-precorrin 7 => Cobalt-precorrin 8. Cobalt-precorrin 7 + S-Adenosyl-L-methionine <=> Cobalt-precorrin 8 + S-Adenosyl-L-homocysteine (R07775, EC 2.1.1.289). Catalysed by cobalt-precorrin-7 (C5)-methyltransferase: DM558_03280.
12. Cobalt-precorrin 8 <=> Cobyrinate (R05814, EC 5.4.99.60). Catalysed by precorrin-8X/cobalt-precorrin-8 methylmutase: DM558_03270.
13. Cobyrinate => Cob(II)yrinate a,c diamide. Cobyrinate + 2 L-Glutamine + 2 ATP + 2 H2O <=> Cob(II)yrinate a,c diamide + 2 L-Glutamate + 2 ADP + 2 Orthophosphate (R05815, EC 6.3.5.11). Catalysed by cobyrinic acid a,c-diamide synthase: DM558_03260.

[Cobalamin biosynthesis, cobyrinate a,c-diamide => cobalamin (module M00122, complete in this genome)]
1. Cob(II)yrinate a,c diamide => Adenosyl cobyrinate a,c diamide. 2 ATP + 2 Cob(II)yrinate a,c diamide + [Reduced NADPH---hemoprotein reductase] <=> 2 Triphosphate + 2 Adenosyl cobyrinate a,c diamide + [Oxidized NADPH---hemoprotein reductase] (R12184, EC 2.5.1.17). Catalysed by cob(I)alamin adenosyltransferase: DM558_03250, DM558_04225.
2. Adenosyl cobyrinate a,c diamide => Adenosyl cobyrinate hexaamide. Adenosyl cobyrinate a,c diamide + 4 L-Glutamine + 4 ATP + 4 H2O <=> Adenosyl cobyrinate hexaamide + 4 L-Glutamate + 4 Orthophosphate + 4 ADP (R05225, EC 6.3.5.10). Catalysed by adenosylcobyric acid synthase: DM558_06480.
3. Adenosyl cobyrinate hexaamide => Adenosyl cobinamide. ATP + Adenosyl cobyrinate hexaamide + (R)-1-Aminopropan-2-ol <=> ADP + Orthophosphate + Adenosyl cobinamide (R07302, EC 6.3.1.10). Catalysed by adenosylcobinamide-phosphate synthase: DM558_03265.
4. Adenosyl cobinamide => Adenosyl cobinamide phosphate. Adenosyl cobinamide + ATP <=> Adenosyl cobinamide phosphate + ADP (R05221, EC 2.7.1.156). Catalysed by adenosylcobinamide kinase / adenosylcobinamide-phosphate guanylyltransferase: DM558_06500. Alternatively: Adenosyl cobinamide + GTP <=> Adenosyl cobinamide phosphate + GDP (R06558, EC 2.7.1.156). Catalysed by adenosylcobinamide kinase / adenosylcobinamide-phosphate guanylyltransferase: DM558_06500.
Alternative to steps 3-4: Adenosyl cobyrinate hexaamide => Adenosyl cobinamide phosphate. Adenosyl cobyrinate hexaamide + D-1-Aminopropan-2-ol O-phosphate + ATP <=> Adenosyl cobinamide phosphate + ADP + Orthophosphate (R06529, EC 6.3.1.10). Catalysed by adenosylcobinamide-phosphate synthase: DM558_03265.
5. Adenosyl cobinamide phosphate => Adenosine-GDP-cobinamide. Adenosyl cobinamide phosphate + GTP <=> Adenosine-GDP-cobinamide + Diphosphate (R05222, EC 2.7.7.62). Catalysed by adenosylcobinamide kinase / adenosylcobinamide-phosphate guanylyltransferase: DM558_06500.
6. New starting compound: Dimethylbenzimidazole => N1-(5-Phospho-alpha-D-ribosyl)-5,6-dimethylbenzimidazole. Nicotinate D-ribonucleotide + Dimethylbenzimidazole <=> Nicotinate + N1-(5-Phospho-alpha-D-ribosyl)-5,6-dimethylbenzimidazole + H+ (R04148, EC 2.4.2.21). Catalysed by nicotinate-nucleotide--dimethylbenzimidazole phosphoribosyltransferase: cobT (DM558_06495).
7. N1-(5-Phospho-alpha-D-ribosyl)-5,6-dimethylbenzimidazole => alpha-Ribazole. N1-(5-Phospho-alpha-D-ribosyl)-5,6-dimethylbenzimidazole + H2O <=> alpha-Ribazole + Orthophosphate (R04594, EC 3.1.3.73). Catalysed by alpha-ribazole phosphatase: cobC (DM558_06485).
8. Adenosine-GDP-cobinamide + alpha-Ribazole => Cobamide coenzyme. Cobamide coenzyme + GMP <=> Adenosine-GDP-cobinamide + alpha-Ribazole (R05223, EC 2.7.8.26). Catalysed by adenosylcobinamide-GDP ribazoletransferase: cobS (DM558_06490).

[Heme biosynthesis, plants and bacteria, glutamate => heme (module M00121, partly present)]
1. L-Glutamate => L-Glutamyl-tRNA(Glu). tRNA(Glu) + L-Glutamate + ATP <=> L-Glutamyl-tRNA(Glu) + Diphosphate + AMP (R05578, EC 6.1.1.17). Catalysed by glutamyl-tRNA synthetase: DM558_11275.
2. L-Glutamyl-tRNA(Glu) => (S)-4-Amino-5-oxopentanoate. Reaction R04109. No gene is listed for this step.
3. (S)-4-Amino-5-oxopentanoate => 5-Aminolevulinate. Reaction R02272. No gene is listed for this step.
4. 5-Aminolevulinate => Porphobilinogen. 2 5-Aminolevulinate <=> Porphobilinogen + 2 H2O (R00036, EC 4.2.1.24). Catalysed by porphobilinogen synthase: DM558_00095.
5. Porphobilinogen => Hydroxymethylbilane. 4 Porphobilinogen + H2O <=> Hydroxymethylbilane + 4 Ammonia (R00084, EC 2.5.1.61). Catalysed by hydroxymethylbilane synthase: DM558_00615.
6. Hydroxymethylbilane => Uroporphyrinogen III. Hydroxymethylbilane <=> Uroporphyrinogen III + H2O (R03165, EC 4.2.1.75). Catalysed by uroporphyrinogen-III synthase: DM558_00610.
7. Uroporphyrinogen III => Coproporphyrinogen III. Uroporphyrinogen III <=> Coproporphyrinogen III + 4 CO2 (R03197, EC 4.1.1.37). Catalysed by uroporphyrinogen decarboxylase: DM558_13120.
8. Coproporphyrinogen III => Protoporphyrinogen IX. Coproporphyrinogen III + Oxygen <=> Protoporphyrinogen IX + 2 CO2 + 2 H2O (R03220, EC 1.3.3.3). Catalysed by coproporphyrinogen III oxidase: DM558_11960. Alternatively: Coproporphyrinogen III + 2 S-Adenosyl-L-methionine <=> Protoporphyrinogen IX + 2 CO2 + 2 L-Methionine + 2 5'-Deoxyadenosine (R06895, EC 1.3.98.3). Catalysed by oxygen-independent coproporphyrinogen III oxidase: DM558_11125, hemN (DM558_11825).
9. Protoporphyrinogen IX => Protoporphyrin. Protoporphyrinogen IX + 3 Quinone <=> Protoporphyrin + 3 Hydroquinone (R09489, EC 1.3.5.3). Catalysed by menaquinone-dependent protoporphyrinogen oxidase: DM558_07955.
10. Protoporphyrin => Heme. Protoporphyrin + Fe2+ <=> Heme + 2 H+ (R00310, EC 4.98.1.1). Catalysed by protoporphyrin/coproporphyrin ferrochelatase: DM558_03560.

[Cobalamin biosynthesis, aerobic, uroporphyrinogen III => precorrin 2 => cobyrinate a,c-diamide (module M00925, partly present)]
1. Uroporphyrinogen III => Precorrin 2. Reaction R03194 (cobA, DM558_00605), as in step 1 of module M00924.
2. Precorrin 2 => Precorrin 3A. S-Adenosyl-L-methionine + Precorrin 2 <=> S-Adenosyl-L-homocysteine + Precorrin 3A + H+ (R03948, EC 2.1.1.130). Catalysed by precorrin-2/cobalt-factor-2 C20-methyltransferase: DM558_03320.
3. Precorrin 3A => Precorrin 3B. Reaction R05217. No gene is listed for this step.
4. Precorrin 3B => Precorrin 4. S-Adenosyl-L-methionine + Precorrin 3B <=> S-Adenosyl-L-homocysteine + Precorrin 4 (R05180, EC 2.1.1.131). Catalysed by precorrin-3B C17-methyltransferase / cobalt-factor III methyltransferase: cobJ.
5. Precorrin 4 => Precorrin 5. S-Adenosyl-L-methionine + Precorrin 4 <=> S-Adenosyl-L-homocysteine + Precorrin 5 (R05181, EC 2.1.1.133). Catalysed by precorrin-4/cobalt-precorrin-4 C11-methyltransferase: DM558_03290.
6. Precorrin 5 => Precorrin 6X. Reaction R05219. No gene is listed for this step.
7. Precorrin 6X => Precorrin 6Y. Precorrin 6Y + NADP+ <=> Precorrin 6X + NADPH + H+ (R05150, EC 1.3.1.54). Catalysed by precorrin-6A/cobalt-precorrin-6A reductase: cobK.
8. Precorrin 6Y => Precorrin 8X. Reaction R05149. No gene is listed for this step.
9. Precorrin 8X <=> Hydrogenobyrinate (R05177, EC 5.4.99.61). Catalysed by precorrin-8X/cobalt-precorrin-8 methylmutase: DM558_03270.
10. Hydrogenobyrinate => Hydrogenobyrinate a,c diamide. Hydrogenobyrinate + 2 L-Glutamine + 2 ATP + 2 H2O <=> Hydrogenobyrinate a,c diamide + 2 Orthophosphate + 2 L-Glutamate + 2 ADP (R05224, EC 6.3.5.9). Catalysed by cobyrinic acid a,c-diamide synthase: DM558_03260.
11. Hydrogenobyrinate a,c diamide => Cob(II)yrinate a,c diamide. Reaction R05227. No gene is listed for this step.

[Further reactions]
Coproporphyrin III => Fe-coproporphyrin III. Fe-coproporphyrin III + 2 H+ <=> Coproporphyrin III + Fe2+ (R11329, EC 4.99.1.9). Catalysed by protoporphyrin/coproporphyrin ferrochelatase: DM558_03560.
Sirohydrochlorin => Siroheme. Siroheme + 2 H+ <=> Fe2+ + Sirohydrochlorin (R02864, EC 4.99.1.4). Catalysed by uroporphyrin-III C-methyltransferase / precorrin-2 dehydrogenase / sirohydrochlorin ferrochelatase: cobA.
Cob(I)yrinate a,c diamide => Adenosyl cobyrinate a,c diamide. Cob(I)yrinate a,c diamide + ATP <=> Adenosyl cobyrinate a,c diamide + Triphosphate (R05220, EC 2.5.1.17). Catalysed by cob(I)alamin adenosyltransferase: DM558_03250, DM558_04225.
Uroporphyrinogen I => Coproporphyrinogen I. Uroporphyrinogen I <=> Coproporphyrinogen I + 4 CO2 (R04972, EC 4.1.1.37). Catalysed by uroporphyrinogen decarboxylase: DM558_13120.
Fe2+ => Fe3+. Oxygen + 4 Fe2+ + 4 H+ <=> 4 Fe3+ + 2 H2O (R00078, EC 1.16.3.1). Catalysed by bacterioferritin: bfr (DM558_11055), bfr (DM558_13830).
Heme => Heme O. Heme + H2O + trans,trans-Farnesyl diphosphate <=> Heme O + Diphosphate (R07411, EC 2.5.1.141). Catalysed by heme o synthase: DM558_11880.
Heme => Biliverdin-IX-delta + Fe2+. Heme + 3 Reduced acceptor + 3 Oxygen <=> Biliverdin-IX-delta + CO + Fe2+ + 3 Acceptor + 3 H2O (R11816, EC 1.14.99.58). Catalysed by heme oxygenase (biliverdin-IX-beta and delta-forming): DM558_07040.
Heme => Biliverdin-IX-beta + Fe2+. Heme + 3 Reduced acceptor + 3 Oxygen <=> Biliverdin-IX-beta + CO + Fe2+ + 3 Acceptor + 3 H2O (R11817, EC 1.14.99.58). Catalysed by heme oxygenase (biliverdin-IX-beta and delta-forming): DM558_07040.
Cob(I)alamin => Cobamide coenzyme. ATP + Cob(I)alamin <=> Triphosphate + Cobamide coenzyme (R01492, EC 2.5.1.154, 2.5.1.17). Catalysed by cob(I)alamin adenosyltransferase: DM558_03250, DM558_04225; ethanolamine utilization cobalamin adenosyltransferase: eutT (DM558_10170).
L-Threonine O-3-phosphate => D-1-Aminopropan-2-ol O-phosphate. L-Threonine O-3-phosphate <=> D-1-Aminopropan-2-ol O-phosphate + CO2 (R06530, EC 4.1.1.81). Catalysed by threonine-phosphate decarboxylase: DM558_06505.
Cobinamide => Adenosyl cobinamide. ATP + Cobinamide <=> Triphosphate + Adenosyl cobinamide (R07268, EC 2.5.1.17). Catalysed by cob(I)alamin adenosyltransferase: DM558_03250, DM558_04225.

[Modules complete in this genome]
Cobalamin biosynthesis, cobyrinate a,c-diamide => cobalamin (M00122)
Cobalamin biosynthesis, anaerobic, uroporphyrinogen III => sirohydrochlorin => cobyrinate a,c-diamide (M00924)
